One subsystem of AGORA2 Anaerococcus lactolyticus ATCC 51172, a genome-scale metabolic model of Anaerococcus lactolyticus ATCC 51172, version 2.01: 21 reactions and 14 genes.

1. aspartate carbamoyltransferase, EC 2.1.3.2
   L-aspartate + Carbamoyl phosphate -> N-Carbamoyl-L-aspartate + proton + hydrogenphosphate  (cytosol)
   Genes: HMPREF0072_RS03145 or HMPREF0072_RS03150

2. Dihydroorotase, EC 3.5.2.3
   (S)-dihydroorotate + Water <-> N-Carbamoyl-L-aspartate + proton  (cytosol)
   Genes: HMPREF0072_RS03155

3. dihydoorotic acid dehydrogenase (quinone8), EC 1.3.5.2
   (S)-dihydroorotate + Ubiquinone-8 -> Orotate + Ubiquinol-8  (cytosol)
   Genes: HMPREF0072_RS03170 and HMPREF0072_RS03165

4. Orotidine-5-phosphate pyrophosphate phosphoribosyltransferase, EC 2.4.2.10
   Orotate + 5-Phospho-alpha-D-ribose 1-diphosphate -> Orotidine 5-phosphate + Diphosphate  (cytosol)
   Genes: HMPREF0072_RS03175

5. Orotidine-5-Phosphate Decarboxylase, EC 4.1.1.23
   proton + Orotidine 5-phosphate -> Carbon dioxide + UMP  (cytosol)
   Genes: HMPREF0072_RS03160

6. dihydroorotic acid (menaquinone-8), EC 1.3.5.2
   (S)-dihydroorotate + Menaquinone 8 -> Menaquinol 8 + Orotate  (cytosol)
   Genes: HMPREF0072_RS03170 and HMPREF0072_RS03165

7. Uridine Kinase (ATP:Uridine), EC 2.7.1.213, 2.7.1.48
   ATP + Uridine -> ADP + proton + UMP  (cytosol)
   Genes: HMPREF0072_RS06680

8. cytidine kinase (dCTP:Cytidine), EC 2.7.1.48
   Cytidine + dCTP -> CMP + dCDP + proton  (cytosol)
   Genes: HMPREF0072_RS06680

9. cytidine kinase (dUTP:Cytidine), EC 2.7.1.48
   Cytidine + dUTP -> CMP + dUDP + proton  (cytosol)
   Genes: HMPREF0072_RS06680

10. cytidine kinase (dATP:Cytidine), EC 2.7.1.48
   Cytidine + dATP -> CMP + dADP + proton  (cytosol)
   Genes: HMPREF0072_RS06680

11. cytidine kinase (dGTP:Cytidine), EC 2.7.1.48
   Cytidine + dGTP -> CMP + dGDP + proton  (cytosol)
   Genes: HMPREF0072_RS06680

12. cytidine kinase (dTTP:Cytidine), EC 2.7.1.48
   Cytidine + dTTP -> CMP + dTDP + proton  (cytosol)
   Genes: HMPREF0072_RS06680

13. uridine kinase (GTP:Uridine), EC 2.7.1.48
   GTP + Uridine -> GDP + proton + UMP  (cytosol)
   Genes: HMPREF0072_RS06680

14. uridine kinase (ITP:Uridine), EC 2.7.1.48
   ITP(3-) + Uridine -> proton + IDP(3-) + UMP  (cytosol)
   Genes: HMPREF0072_RS06680

15. uridine kinase (UTP:Uridine), EC 2.7.1.48
   Uridine + UTP -> proton + UDP + UMP  (cytosol)
   Genes: HMPREF0072_RS06680

16. uridine kinase (dCTP:Uridine), EC 2.7.1.48
   dCTP + Uridine -> dCDP + proton + UMP  (cytosol)
   Genes: HMPREF0072_RS06680

17. uridine kinase (dUTP:Uridine), EC 2.7.1.48
   dUTP + Uridine -> dUDP + proton + UMP  (cytosol)
   Genes: HMPREF0072_RS06680

18. uridine kinase (dATP:Uridine), EC 2.7.1.48
   dATP + Uridine -> dADP + proton + UMP  (cytosol)
   Genes: HMPREF0072_RS06680

19. uridine kinase (dGTP:Uridine), EC 2.7.1.48
   dGTP + Uridine -> dGDP + proton + UMP  (cytosol)
   Genes: HMPREF0072_RS06680

20. uridine kinase (dTTP:Uridine), EC 2.7.1.48
   dTTP + Uridine -> dTDP + proton + UMP  (cytosol)
   Genes: HMPREF0072_RS06680

21. yUMP synthetase, EC 4.2.1.70
   alpha-D-Ribose 5-phosphate + uracil <-> Water + Pseudouridine 5-phosphate  (cytosol)
   Genes: (HMPREF0072_RS00325 and HMPREF0072_RS06395) or (HMPREF0072_RS04175 and unknown genes and HMPREF0072_RS06915 and HMPREF0072_RS05195 and HMPREF0072_RS03545)

Subsystem: Pyrimidine synthesis